choline biosynthesis III

Organism: Micromonas pusilla CCMP1545
Source: MpusillaCyc enzyme list, placed on PMN pathways by enzyme name (computationally predicted pathway/genome database)

Identifier: PWY-3561
Pathway class: Choline Biosynthesis
Part of: superpathway of choline biosynthesis
Evidence in the reference record: computational

Summary (from the reference record of this pathway):
General information: Choline is a fundamental metabolite in plants because of its contribution to the synthesis of the membrane phospholipid phosphatidylcholine, which accounts for 40 to 60% of lipids in non-plastid plant membranes [PMID 12215503]. Choline is also a precursor for the formation of glycine betaine (glycine betaine biosynthesis III (plants)) in certain plants such as spinach, where this osmoprotectant is accumulated and confers also tolerance to salinity, drought, and other environmental stresses. In addition choline has been recognized as an essential nutrient for humans [PMID 11481443]. The choline biosynthetic pathway enables plants to decouple choline synthesis from lipid metabolism (Kennedy pathway - diacylglycerol and triacylglycerol biosynthesis) and provides them with the metabolic flexibility to adapt to environmental conditions where large and variable amounts of choline are beneficial for survival [PMID 11461929]. Pathway information: The first step in choline biosynthesis is the direct decarboxylation of serine to ethanolamine [PMID 11461929], which is catalyzed by a serine decarboxylase unique to plants [PMID 14634155]. Ethanolamine is widely recognized as the entrance compound to choline biosynthesis. The pathway variant displayed (nucleotide pathway) represents the biosynthetic route as found in diverse plant families. The synthesis of choline from ethanolamine may take place at three parallel pathways, where three consecutive N-methylation steps are carried out either on free-bases, phospho-bases [PMID 10799484], phosphatidyl-bases [PMID 11481443] or a mixture of the latter. The synthesis of intermediates on both the phospho-base and phosphatidyl-base level includes the nucleotide pathway via CDP-phosphoaminoalcohol and the methylation pathway. However, it has been pointed out that the synthesis of phosphatidylethanolamine and phosphatidylcholine is characterized by a high degree of interaction and furcation on the various levels of arising intermediates. Consequently, it has been assumed that the reactions embedded in the nucleotide and methylation pathways may be two characteristics of one overall phosphoaminoalcohol pathway for the formation of phosphatidylcholine in plants. The release of choline from the different pathway levels is also species-specific. Phosphocholine can either be directly dephosphorylated to release choline as observed in spinach [PMID 12232019] or incorporated into phosphatidylcholine with the subsequent release of choline, as in tobacco [PMID 10806254]. The latter reaction has been shown to be specifically catalyzed by phospholipase D (phospholipases) in castor bean [PMID 8051126]. Although a well-defined physiological role of phospholipase D (PLD) still await further research, progress has been made to assign some members of the heterogeneous family of PLD's to distinct cellular functions. The remaining enzymes involved in this pathway, phosphoaminoalcohol cytidylyltransferase and CDP-aminoalcohol phosphotransferase, cover a broader spectrum of substrates. This may be beneficial to process the heterogeneous mixture of possible substrates but it also indicates that the pathway flux is probably controlled more upstream.

Reactions in order:
1. H+ + phosphocholine + CTP => CDP-choline + diphosphate (EC 2.7.7.15; 2.7.7.15-RXN)
   no enzyme is linked to this step in the database
2. a 1,2-diacyl-sn-glycerol + CDP-choline => a phosphatidylcholine + CMP + H+ (EC 2.7.8.2; RXN-5781)
   no enzyme is linked to this step in the database
3. a phosphatidylcholine + H2O => a phosphatidate + choline + H+ (EC 3.1.4.4; PHOSCHOL-RXN)
   enzyme: phosphatidylcholine cholineesterase, encoded by GM1.1425_G

Genes (1): GM1.1425_G
